NAD(+) biosynthesis in Pseudothermotoga lettingae TMO

Class: Cofactor biosynthesis. Proteins placed by automatic annotation (unreviewed entries).

Sub-pathway: NAD(+) from deamido-NAD(+) (L-Gln route)
Step 1 of 1: NAD(+) synthase (glutamine-hydrolyzing) (EC 6.3.5.1). Genes: nadE (Tlet_1537, A8F7F9)
  deamido-NAD(+) + L-glutamine + ATP + H2O = L-glutamate + AMP + diphosphate + NAD(+) + H(+) [RHEA:24384]

Sub-pathway: NAD(+) from deamido-NAD(+) (ammonia route)
Step 1 of 1: NAD(+) synthase (EC 6.3.1.5). Genes: nadE (Tlet_1607, A8F7M7)
  deamido-NAD(+) + NH4(+) + ATP = AMP + diphosphate + NAD(+) + H(+) [RHEA:21188]

Sub-pathway: nicotinate D-ribonucleotide from nicotinate
Step 1 of 1: nicotinate phosphoribosyltransferase (EC 6.3.4.21). Genes: Tlet_1772 (A8F842)
  5-phospho-alpha-D-ribose 1-diphosphate + nicotinate + ATP + H2O = nicotinate beta-D-ribonucleotide + ADP + phosphate + diphosphate [RHEA:36163]
